One subsystem of EMBL GEMs Leptothrix cholodnii SP 6, a genome-scale metabolic model of Leptothrix cholodnii SP 6: 17 reactions and 10 genes.
The model file names no subsystems; reactions are grouped by the subsystem or pathway that their identifiers have in BiGG, VMH, KEGG or MetaCyc, so a group may be only a fragment of its pathway.

1. Acetaldehyde reversible transport
   Acetaldehyde [extracellular space] ⇌ Acetaldehyde [cytosol]
   Genes: none (spontaneous)

2. 2 oxoglutarate reversible transport via symport
   2-Oxoglutarate [extracellular space] + H+ [extracellular space] ⇌ 2-Oxoglutarate [cytosol] + H+ [cytosol]
   Genes: WP_012345277.1

3. Aspartate transport via proton symport (2 H)
   L-Aspartate [extracellular space] + 2 H+ [extracellular space] → L-Aspartate [cytosol] + 2 H+ [cytosol]
   Genes: WP_012349332.1

4. Lysine/Cadaverine antiporter
   1,5-Diaminopentane [cytosol] + H+ [extracellular space] + L-Lysine [extracellular space] → H+ [cytosol] + L-Lysine [cytosol] + 1,5-Diaminopentane [extracellular space]

5. CO2 transporter via diffusion
   CO2 [extracellular space] ⇌ CO2 [cytosol]
   Genes: none (spontaneous)

6. Fumarate transport via proton symport (2 H)
   Fumarate [extracellular space] + 2 H+ [extracellular space] → Fumarate [cytosol] + 2 H+ [cytosol]
   Genes: WP_012349332.1

7. H2O transport via diffusion
   H2O [extracellular space] ⇌ H2O [cytosol]
   Genes: none (spontaneous)

8. H2St
   Hydrogen sulfide [extracellular space] ⇌ Hydrogen sulfide [cytosol]
   Genes: none (spontaneous)

9. Potassium reversible transport  via proton symport
   H+ [extracellular space] + Potassium [extracellular space] → H+ [cytosol] + Potassium [cytosol]
   Genes: WP_012345126.1 or WP_012349066.1

10. Malate transport via proton symport (2 H)
   2 H+ [extracellular space] + L-Malate [extracellular space] → 2 H+ [cytosol] + L-Malate [cytosol]
   Genes: WP_012349332.1

11. Ammonia reversible transport
   Ammonium [extracellular space] ⇌ Ammonium [cytosol]
   Genes: WP_012345700.1 or WP_012348940.1 or WP_083772646.1 (can also be spontaneous)

12. NO transport (diffusion)
   Nitric oxide [extracellular space] ⇌ Nitric oxide [cytosol]

13. O2 transport  diffusion
   O2 [extracellular space] ⇌ O2 [cytosol]
   Genes: none (spontaneous)

14. Phosphate reversible transport via symport
   H+ [extracellular space] + Phosphate [extracellular space] ⇌ H+ [cytosol] + Phosphate [cytosol]
   Genes: WP_012345715.1

15. L proline reversible transport via proton symport
   H+ [extracellular space] + L-Proline [extracellular space] ⇌ H+ [cytosol] + L-Proline [cytosol]
   Genes: WP_050757478.1

16. Spermidine transport out via proton antiport
   Spermidine [cytosol] + H+ [extracellular space] → H+ [cytosol] + Spermidine [extracellular space]
   Genes: WP_012347089.1

17. Succinate transport via proton symport (2 H)
   2 H+ [extracellular space] + Succinate [extracellular space] → 2 H+ [cytosol] + Succinate [cytosol]
   Genes: WP_012349332.1

Genes: WP_012345277.1, WP_012349332.1, WP_012345126.1, WP_012349066.1, WP_012345700.1, WP_012348940.1, WP_083772646.1, WP_012345715.1, WP_050757478.1, WP_012347089.1

Subsystem: Transport, extracellular